A KEGG organism pathway
Organism: Faecalitalea cylindroides (Prokaryotes > Bacteria > other Bacillota > Faecalitalea)
The steps and any description are KEGG's general ones. This genome's genes are matched to them by orthology.

Genes
  EC1_11520: single-strand binding protein [K03111]
  EC1_13350: DNA repair protein RecO [K03584]
  EC1_03490: RecA protein [K03553]
  EC1_00380: DNA polymerase I [K02335; EC 2.7.7.7]
  EC1_15800: Holliday junction DNA helicase subunit RuvA [K03550]
  EC1_11710: RecG-like helicase [K03655; EC 5.6.2.4]
  EC1_04770: Predicted transcriptional regulator containing an HTH domain and an uncharacterized domain shared with the mammalian protein Schlafen [K03655; EC 5.6.2.4]
  EC1_15450: helicase, putative, RecD/TraA family [K03581; EC 3.1.11.5]
  EC1_13890: DNA polymerase sliding clamp subunit (PCNA homolog) [K02338; EC 2.7.7.7]
  EC1_13040: DNA polymerase III, delta subunit [K02340; EC 2.7.7.7]

Name of this pathway: Homologous recombination - Faecalitalea cylindroides
KEGG pathway euc03440
Class: Genetic Information Processing > Replication and repair
